A KEGG organism pathway
Organism: Novosphingobium aromaticivorans (Prokaryotes > Bacteria > Alphaproteobacteria > Novosphingobium)
The steps and any description are KEGG's general ones. This genome's genes are matched to them by orthology.

## Reaction sequence 1
1. UDP-glucose => UDP-glucuronate. UDP-glucose + H2O + 2 NAD+ <=> UDP-glucuronate + 2 NADH + 2 H+ (R00286, EC 1.1.1.22). Catalysed by UDPglucose 6-dehydrogenase: Saro_3255.
2. UDP-glucuronate <=> UDP-D-galacturonate (R01385, EC 5.1.3.6). Catalysed by UDP-glucuronate 4-epimerase: Saro_3151.

## Further reactions
* L-Galactose => L-Galactono-1,4-lactone. L-Galactose + NAD+ <=> L-Galactono-1,4-lactone + NADH + H+ (R07675, EC 1.1.1.122). Catalysed by D-threo-aldose 1-dehydrogenase: Saro_2433.
* D-Glucuronolactone <=> D-Glucarate. D-Glucuronolactone + NAD+ + 2 H2O <=> D-Glucarate + NADH + H+ (R02957, EC 1.2.1.3). Catalysed by aldehyde dehydrogenase (NAD+): Saro_1197, Saro_1104, Saro_2938, Saro_3700, Saro_2599, Saro_2801.
* 2,5-Dioxopentanoate <=> 2-Oxoglutarate. 2,5-Dioxopentanoate + NADP+ + H2O <=> 2-Oxoglutarate + NADPH + H+ (R00264, EC 1.2.1.3). Catalysed by aldehyde dehydrogenase (NAD+): Saro_1197, Saro_1104, Saro_2938, Saro_3700, Saro_2599, Saro_2801.

## Compounds on the reference map, across all species
Pyruvate; 2-Oxoglutarate; UDP-glucose; Ascorbate; GDP-mannose; myo-Inositol; UDP-glucuronate; D-Glucuronate; D-Xylulose 5-phosphate; L-Arabinose; D-Galacturonate; 2,5-Dioxopentanoate; L-Arabinonate; 3-Dehydro-L-gulonate; 5-Dehydro-4-deoxy-D-glucarate; 2-Dehydro-3-deoxy-L-arabinonate; L-Gulonate; D-Glucarate; D-Galactarate; L-Gulono-1,4-lactone; Monodehydroascorbate; L-Ribulose 5-phosphate; L-Arabinono-1,4-lactone; L-Galactono-1,4-lactone; 2-Hydroxy-3-oxopropanoate; Threonate; L-Galactose; GDP-L-galactose; D-Glucuronolactone; 3-Dehydro-L-threonate; L-xylo-Hexulonolactone; L-Xylulose 5-phosphate; 2-Dehydro-3-deoxy-D-xylonate; 2-Dehydro-3-deoxy-D-glucarate; (4R,5S)-4,5,6-Trihydroxy-2,3-dioxohexanoate; D-Glucuronate 1-phosphate; 5-Hydroxy-2,4-dioxopentanoate; L-Xylonate; L-Lyxonate; Dehydroascorbate; 3-Dehydro-L-gulonate 6-phosphate; L-Gulose; L-Gulose 1-phosphate; GDP-L-gulose; beta-L-Galactose 1-phosphate; L-Galactonate; L-Ascorbate 6-phosphate

This pathway is Ascorbate and aldarate metabolism - Novosphingobium aromaticivorans.
KEGG pathway nar00053
Class: Metabolism > Carbohydrate metabolism

## Modules complete in this genome
* UDP-GlcA/GalA biosynthesis, UDP-Glc => UDP-GlcA => UDP-GalA (M00999)
